Organism: Sorghum bicolor
Source: PlantRegMap (part 3 of 3)
Method: promoter scan with the factor's binding motif, no further support

Genes with the motif in their promoter, continued:
Sobic.002G144025, Sobic.003G184699, Sobic.001G432300, Sobic.007G090448, Sobic.001G037700, Sobic.003G350100, Sobic.004G296800, Sobic.010G014900, Sobic.009G110500, Sobic.010G081300, Sobic.010G251900, Sobic.010G260500, Sobic.005G027840, Sobic.006G029200, Sobic.005G164400, Sobic.003G264000, Sobic.007G039001, Sobic.004G213500, Sobic.001G139001, Sobic.002G340350, Sobic.004G087050, Sobic.007G150200, Sobic.006G277750, Sobic.002G091400, Sobic.003G439501,
Sobic.008G118600, Sobic.009G162100, Sobic.002G022000, Sobic.008G135000, Sobic.002G277100, Sobic.004G282900, Sobic.003G089801, Sobic.007G202600, Sobic.002G416000, Sobic.007G039856, Sobic.009G011800, Sobic.006G219150, Sobic.004G268600, Sobic.003G136301, Sobic.004G192200, Sobic.001G179400, Sobic.004G153800, Sobic.008G135401, Sobic.003G090300, Sobic.003G234200, Sobic.008G192400, Sobic.005G108801, Sobic.007G201400, Sobic.009G222800, Sobic.006G251701,
Sobic.001G403800, Sobic.001G002900, Sobic.003G217100, Sobic.002G215100, Sobic.002G175300, Sobic.003G189100, Sobic.009G026500, Sobic.008G172900, Sobic.003G137000, Sobic.007G055300, Sobic.003G147500, Sobic.005G170000, Sobic.002G357500, Sobic.008G169400, Sobic.002G406300, Sobic.007G071300, Sobic.010G090800, Sobic.003G298400, Sobic.002G407200, Sobic.001G011100, Sobic.002G092050, Sobic.003G270300, Sobic.007G033900, Sobic.002G342300, Sobic.010G253800,
Sobic.010G085200, Sobic.003G229200, Sobic.005G206100, Sobic.004G351932, Sobic.002G408800, Sobic.002G339250, Sobic.002G333300, Sobic.002G358500, Sobic.003G291300, Sobic.002G009800, Sobic.003G309050, Sobic.007G035000, Sobic.006G085500, Sobic.009G156700, Sobic.004G257350, Sobic.007G025000, Sobic.006G187401, Sobic.010G053400, Sobic.001G505300, Sobic.003G322300, Sobic.007G166701, Sobic.008G088450, Sobic.002G044300, Sobic.001G240600, Sobic.001G203650,
Sobic.001G453400, Sobic.010G017200, Sobic.008G096050, Sobic.008G055000, Sobic.001G117400, Sobic.003G077600, Sobic.002G356700, Sobic.001G208300, Sobic.003G321700, Sobic.003G388000, Sobic.004G023500, Sobic.007G193400, Sobic.010G270200, Sobic.002G124900, Sobic.009G001500, Sobic.005G092100, Sobic.006G152000, Sobic.004G056100, Sobic.004G178901, Sobic.001G117000, Sobic.005G128100, Sobic.001G510200, Sobic.010G188400, Sobic.004G198400, Sobic.002G269500,
Sobic.001G457966, Sobic.001G504800, Sobic.002G213050, Sobic.009G153000, Sobic.001G543400, Sobic.001G365500, Sobic.010G064200, Sobic.002G229700, Sobic.001G297500, Sobic.001G531500, Sobic.005G099200, Sobic.002G133150, Sobic.K002800, Sobic.003G245000, Sobic.006G276000, Sobic.009G242600, Sobic.001G120100, Sobic.007G077832, Sobic.002G022100, Sobic.002G025100, Sobic.010G277600, Sobic.002G417201, Sobic.006G118300, Sobic.003G051400, Sobic.004G186800,
Sobic.007G090701, Sobic.005G136100, Sobic.008G047400, Sobic.004G290200, Sobic.005G099800, Sobic.009G166900, Sobic.003G014700, Sobic.009G198600, Sobic.005G100500, Sobic.010G012400, Sobic.005G015700, Sobic.002G148166, Sobic.003G065400, Sobic.009G255400, Sobic.004G155150, Sobic.010G108401, Sobic.009G203800, Sobic.001G121200, Sobic.001G036050, Sobic.004G016250, Sobic.005G209600, Sobic.008G017600, Sobic.008G098600, Sobic.006G224100, Sobic.010G007100,
Sobic.009G110700, Sobic.001G090700, Sobic.007G173100, Sobic.007G076300, Sobic.009G051800, Sobic.003G064400, Sobic.010G273300, Sobic.008G018000, Sobic.001G016350, Sobic.009G176366, Sobic.010G238500, Sobic.010G150200, Sobic.004G353500, Sobic.006G266100, Sobic.004G304900, Sobic.005G008700, Sobic.003G361600, Sobic.004G323400, Sobic.001G462401, Sobic.007G161700, Sobic.010G218800, Sobic.005G028300, Sobic.001G341600, Sobic.004G019700, Sobic.005G155200,
Sobic.009G198350, Sobic.010G180800, Sobic.001G260701, Sobic.001G186850, Sobic.002G101000, Sobic.010G150325, Sobic.007G015400, Sobic.007G161200, Sobic.002G061600, Sobic.009G074700, Sobic.001G341100, Sobic.001G053700, Sobic.009G256700, Sobic.009G114300, Sobic.009G113500, Sobic.002G113500, Sobic.009G057500, Sobic.002G365400, Sobic.005G022400, Sobic.009G094600, Sobic.010G062200, Sobic.002G095700, Sobic.009G237100, Sobic.007G006800, Sobic.001G499800,
Sobic.004G037800, Sobic.004G170100, Sobic.010G222000, Sobic.004G181300, Sobic.007G108000, Sobic.003G051200, Sobic.002G034400, Sobic.002G060400, Sobic.005G090900, Sobic.009G187600, Sobic.010G236100, Sobic.010G235400, Sobic.004G102200, Sobic.004G337132, Sobic.002G347850, Sobic.004G004200, Sobic.005G198600, Sobic.005G175150, Sobic.008G154400, Sobic.010G194300, Sobic.008G056350, Sobic.003G081100, Sobic.004G335800, Sobic.002G031900, Sobic.008G088600,
Sobic.005G122850, Sobic.K009800, Sobic.003G066900, Sobic.010G166300, Sobic.002G062500, Sobic.002G232300, Sobic.004G084300, Sobic.006G179300, Sobic.003G202600, Sobic.001G340100, Sobic.002G021700, Sobic.010G063801, Sobic.002G268966, Sobic.002G191300, Sobic.004G152501, Sobic.001G455433, Sobic.001G323101, Sobic.007G181100, Sobic.001G149600, Sobic.002G170740, Sobic.008G172800, Sobic.002G128700, Sobic.004G035800, Sobic.002G318900, Sobic.010G151325,
Sobic.010G190700, Sobic.010G123800, Sobic.007G024200, Sobic.009G161600, Sobic.001G288601, Sobic.002G298100, Sobic.002G382900, Sobic.003G211600, Sobic.010G204100, Sobic.001G356800, Sobic.003G254850, Sobic.002G204800, Sobic.008G013400, Sobic.001G527700, Sobic.007G082100, Sobic.001G228300, Sobic.001G538425, Sobic.002G171400, Sobic.002G151400, Sobic.002G051300, Sobic.002G300850, Sobic.001G060800, Sobic.010G277700, Sobic.003G318001, Sobic.003G203900,
Sobic.002G192101, Sobic.006G174050, Sobic.002G010000, Sobic.K028300, Sobic.008G152100, Sobic.010G265700, Sobic.006G202000, Sobic.007G116150, Sobic.002G053350, Sobic.001G533800, Sobic.008G168500, Sobic.004G057300, Sobic.001G535000, Sobic.010G279450, Sobic.010G116500, Sobic.002G412100, Sobic.003G079775, Sobic.008G023200, Sobic.007G142700, Sobic.005G073200, Sobic.004G038700, Sobic.002G202100, Sobic.002G084600, Sobic.004G120000, Sobic.001G027100,
Sobic.003G258300, Sobic.001G534300, Sobic.003G073800, Sobic.001G030500, Sobic.001G439850, Sobic.002G068600, Sobic.009G164000, Sobic.008G001500, Sobic.002G390200, Sobic.006G155500, Sobic.003G208900, Sobic.007G140200, Sobic.001G388900, Sobic.007G068700, Sobic.006G075700, Sobic.002G369701, Sobic.004G089100, Sobic.008G018800, Sobic.008G185900, Sobic.009G116832, Sobic.004G181100, Sobic.010G244900, Sobic.010G174700, Sobic.005G210300, Sobic.004G226600,
Sobic.003G029400, Sobic.006G215950, Sobic.002G028300, Sobic.003G274200, Sobic.004G027700, Sobic.001G207301, Sobic.008G164850, Sobic.001G253750, Sobic.003G254900, Sobic.002G188700, Sobic.003G320300, Sobic.002G040800, Sobic.005G109101, Sobic.006G084600, Sobic.009G183700, Sobic.002G246800, Sobic.002G281700, Sobic.003G249400, Sobic.001G412001, Sobic.008G155900, Sobic.010G042200, Sobic.001G145100, Sobic.009G228000, Sobic.K001900, Sobic.003G335200,
Sobic.003G214500, Sobic.001G049800, Sobic.004G138000, Sobic.008G137100, Sobic.004G146200, Sobic.003G388251, Sobic.004G163200, Sobic.010G261600, Sobic.003G016500, Sobic.005G073700, Sobic.008G025600, Sobic.004G315100, Sobic.002G401200, Sobic.002G081050, Sobic.009G152350, Sobic.009G046000, Sobic.003G025200, Sobic.002G019400, Sobic.009G206000, Sobic.006G245200, Sobic.002G364600, Sobic.006G281200, Sobic.004G259200, Sobic.003G054500, Sobic.008G127800,
Sobic.003G381900, Sobic.001G402900, Sobic.010G050600, Sobic.001G088000, Sobic.010G098500, Sobic.008G102532, Sobic.005G054900, Sobic.006G092500, Sobic.003G211700, Sobic.004G202400, Sobic.006G227750, Sobic.004G078700, Sobic.007G163200, Sobic.005G156201, Sobic.005G148000, Sobic.009G025000, Sobic.010G215500, Sobic.001G401600, Sobic.009G009300, Sobic.006G027000, Sobic.009G047066, Sobic.008G161401, Sobic.006G002300, Sobic.010G055500, Sobic.010G151200,
Sobic.001G146000, Sobic.005G114101, Sobic.007G025350, Sobic.010G140300, Sobic.007G107000, Sobic.007G192800, Sobic.001G049900, Sobic.006G173600, Sobic.001G326600, Sobic.001G322100, Sobic.006G184300, Sobic.001G265700, Sobic.010G161600, Sobic.002G302200, Sobic.002G191400, Sobic.010G082900, Sobic.002G270700, Sobic.003G034000, Sobic.007G062600, Sobic.003G231100, Sobic.004G104400, Sobic.006G153200, Sobic.003G107100, Sobic.009G072600, Sobic.010G048400,
Sobic.003G406500, Sobic.001G095900, Sobic.010G052833, Sobic.001G320800, Sobic.007G212000, Sobic.009G139700, Sobic.003G116200, Sobic.002G272000, Sobic.010G195200, Sobic.002G332750, Sobic.002G400800, Sobic.004G095300, Sobic.003G116300, Sobic.004G236901, Sobic.005G199000, Sobic.008G153801, Sobic.010G051200, Sobic.007G029800, Sobic.001G300066, Sobic.003G018150, Sobic.003G202800, Sobic.002G115000, Sobic.004G025700, Sobic.009G247700, Sobic.009G053001,
Sobic.002G262250, Sobic.001G319350, Sobic.002G358000, Sobic.005G042000, Sobic.007G226300, Sobic.002G391900, Sobic.004G351866, Sobic.010G058000, Sobic.003G066000, Sobic.003G073620, Sobic.009G100300, Sobic.010G190350, Sobic.010G118700, Sobic.001G454401, Sobic.008G016600, Sobic.005G007800, Sobic.001G325600, Sobic.001G419200, Sobic.004G260500, Sobic.002G371400, Sobic.008G191900, Sobic.004G193200, Sobic.002G213900, Sobic.001G180700, Sobic.001G183100,
Sobic.010G014100, Sobic.003G066600, Sobic.007G210700, Sobic.002G270000, Sobic.001G325700, Sobic.009G206800, Sobic.010G186500, Sobic.003G316500, Sobic.006G147101, Sobic.001G461900, Sobic.001G008900, Sobic.002G426000, Sobic.004G200000, Sobic.010G124133, Sobic.002G431366, Sobic.009G110300, Sobic.001G312350, Sobic.001G372200, Sobic.004G008600, Sobic.002G074900, Sobic.001G207200, Sobic.006G078600, Sobic.002G066800, Sobic.001G438800, Sobic.002G361900,
Sobic.001G188800, Sobic.002G106100, Sobic.006G195750, Sobic.004G015550, Sobic.009G063000, Sobic.003G414600, Sobic.004G128500, Sobic.001G242350, Sobic.006G056300, Sobic.002G064400, Sobic.009G025200, Sobic.004G102000, Sobic.008G191500, Sobic.005G142101, Sobic.003G352400, Sobic.003G297000, Sobic.004G356700, Sobic.001G304900, Sobic.005G133100, Sobic.008G102850, Sobic.004G279601, Sobic.001G031100, Sobic.005G030850, Sobic.002G141450, Sobic.003G068150,
Sobic.002G335300, Sobic.001G186925, Sobic.010G267900, Sobic.007G066508, Sobic.004G123100, Sobic.008G131700, Sobic.006G014000, Sobic.002G082350, Sobic.010G043300, Sobic.002G041666, Sobic.005G077200, Sobic.008G139400, Sobic.004G227700, Sobic.006G099650, Sobic.001G377400, Sobic.001G283800, Sobic.002G325500, Sobic.002G318200, Sobic.001G435201, Sobic.005G196000, Sobic.001G279300, Sobic.005G027920, Sobic.003G248901, Sobic.009G037000, Sobic.005G005600,
Sobic.003G245900, Sobic.002G296900, Sobic.003G253400, Sobic.001G206200, Sobic.005G195600, Sobic.004G359300, Sobic.005G226100, Sobic.001G281300, Sobic.007G189600, Sobic.009G198100, Sobic.003G137700, Sobic.004G097500, Sobic.001G528000, Sobic.002G187900, Sobic.009G002200, Sobic.001G419900, Sobic.001G111650, Sobic.003G012200, Sobic.009G255200, Sobic.007G194900, Sobic.009G050000, Sobic.010G039700, Sobic.010G023800, Sobic.005G061000, Sobic.005G194800,
Sobic.004G111650, Sobic.002G016500, Sobic.001G505200, Sobic.008G099900, Sobic.001G050500, Sobic.004G100500, Sobic.005G167500, Sobic.003G153000, Sobic.002G367700, Sobic.009G079975, Sobic.001G143850, Sobic.007G009400, Sobic.004G173700, Sobic.001G015400, Sobic.007G169200, Sobic.001G092100, Sobic.008G184000, Sobic.002G325900, Sobic.010G212000, Sobic.004G012400, Sobic.009G046400, Sobic.002G028100, Sobic.003G213800, Sobic.002G293400, Sobic.009G097900,
Sobic.004G243900, Sobic.002G299200, Sobic.008G154700, Sobic.004G120200, Sobic.002G017000, Sobic.008G056800, Sobic.002G279800, Sobic.002G084500, Sobic.005G048250, Sobic.002G362900, Sobic.003G193500, Sobic.006G138600, Sobic.005G068500, Sobic.001G362701, Sobic.008G131000, Sobic.010G271400, Sobic.002G007600, Sobic.004G016300, Sobic.001G284200, Sobic.006G138850, Sobic.002G046100, Sobic.001G261428, Sobic.009G171900, Sobic.004G282500, Sobic.006G086600,
Sobic.004G020401, Sobic.004G082700, Sobic.004G206500, Sobic.002G214800, Sobic.003G062600, Sobic.010G216000, Sobic.003G096950, Sobic.005G002400, Sobic.001G010400, Sobic.008G180500, Sobic.010G081200, Sobic.003G219700, Sobic.006G156600, Sobic.006G049900, Sobic.009G081900, Sobic.001G148200, Sobic.010G016500, Sobic.010G216700, Sobic.007G225900, Sobic.009G013700, Sobic.002G257900, Sobic.003G222000, Sobic.009G170400, Sobic.007G198500, Sobic.009G213100,
Sobic.002G298800, Sobic.004G066700, Sobic.003G056400, Sobic.010G037300, Sobic.004G046600, Sobic.009G113900, Sobic.002G359800, Sobic.007G041200, Sobic.002G043500, Sobic.010G232200, Sobic.009G260650, Sobic.006G235700, Sobic.005G185300, Sobic.004G304200, Sobic.006G270400, Sobic.006G201600, Sobic.003G186200, Sobic.010G217900, Sobic.001G025800, Sobic.005G156450, Sobic.002G329700, Sobic.004G348100, Sobic.005G123000, Sobic.009G122700, Sobic.002G003300,
Sobic.004G006900, Sobic.002G292900, Sobic.001G188500, Sobic.002G212700, Sobic.002G018600, Sobic.002G257150, Sobic.010G166950, Sobic.004G069100, Sobic.002G163100, Sobic.006G016500, Sobic.009G012550, Sobic.008G036400, Sobic.008G119800, Sobic.001G142400, Sobic.007G155100, Sobic.002G416150, Sobic.001G001300, Sobic.005G048300, Sobic.003G137300, Sobic.001G042400, Sobic.003G198550, Sobic.006G252200, Sobic.010G048700, Sobic.002G375701, Sobic.001G221400,
Sobic.010G198200, Sobic.010G203200, Sobic.001G098400, Sobic.008G165401, Sobic.007G045300, Sobic.009G218100, Sobic.001G207000, Sobic.006G247700, Sobic.004G090300, Sobic.008G118200, Sobic.007G192300, Sobic.001G135950, Sobic.005G165300, Sobic.007G096600, Sobic.008G110300, Sobic.003G388100, Sobic.003G341200, Sobic.005G073800, Sobic.002G172800, Sobic.006G206800, Sobic.009G109925, Sobic.004G154900, Sobic.008G061401, Sobic.008G147300, Sobic.005G167400,
Sobic.004G013200, Sobic.010G246700, Sobic.001G097300, Sobic.009G194801, Sobic.001G134000, Sobic.002G033600, Sobic.002G371200, Sobic.001G472200, Sobic.002G264500, Sobic.002G357700, Sobic.007G091500, Sobic.010G258600, Sobic.003G038200, Sobic.009G142000, Sobic.006G261500, Sobic.005G195301, Sobic.002G108900, Sobic.009G120301, Sobic.008G153900, Sobic.001G386100, Sobic.003G038100, Sobic.006G180300, Sobic.004G033800, Sobic.001G241300, Sobic.002G063900,
Sobic.002G414600, Sobic.007G049100, Sobic.005G044100, Sobic.002G395801, Sobic.010G058650, Sobic.002G048200, Sobic.009G015100, Sobic.003G424000, Sobic.006G206400, Sobic.008G042000, Sobic.008G183000, Sobic.006G273200, Sobic.008G096800, Sobic.007G101600, Sobic.009G103000, Sobic.009G024200, Sobic.002G221500, Sobic.006G252100, Sobic.001G520500, Sobic.007G090200, Sobic.007G132600, Sobic.001G261597, Sobic.001G408200, Sobic.007G066566, Sobic.008G101000,
Sobic.005G098900, Sobic.010G124900, Sobic.001G456200, Sobic.001G523000, Sobic.003G270000, Sobic.006G249000, Sobic.004G289400, Sobic.007G039400, Sobic.003G116850, Sobic.003G021000, Sobic.004G088700, Sobic.005G025100, Sobic.009G075100, Sobic.001G161900, Sobic.003G411500, Sobic.007G061900, Sobic.003G006800, Sobic.009G191000, Sobic.006G061900, Sobic.006G058100, Sobic.008G030501, Sobic.001G264901, Sobic.003G290800, Sobic.006G232200, Sobic.003G091550,
Sobic.010G056000, Sobic.004G089901, Sobic.010G136601, Sobic.006G107200, Sobic.008G160500, Sobic.010G222600, Sobic.004G102800, Sobic.010G120900, Sobic.002G185200, Sobic.004G174500, Sobic.005G030200, Sobic.010G206700, Sobic.005G142900, Sobic.009G172000, Sobic.004G245400, Sobic.002G119400, Sobic.001G227200, Sobic.002G195300, Sobic.010G196466, Sobic.002G427550, Sobic.008G139900, Sobic.009G020900, Sobic.002G010600, Sobic.009G239500, Sobic.001G060200,
Sobic.003G024000, Sobic.004G127350, Sobic.004G285900, Sobic.007G050300, Sobic.003G072566, Sobic.002G206400, Sobic.004G280100, Sobic.002G307000, Sobic.003G021300, Sobic.005G160500, Sobic.001G100600, Sobic.010G092801, Sobic.004G207766, Sobic.007G001500, Sobic.010G009800, Sobic.003G234800, Sobic.002G185600, Sobic.004G280800, Sobic.002G304500, Sobic.004G176900, Sobic.004G238700, Sobic.009G051900, Sobic.009G230400, Sobic.001G374500, Sobic.008G062000,
Sobic.007G004000, Sobic.009G153100, Sobic.002G073200, Sobic.006G114700, Sobic.002G247000, Sobic.010G239166, Sobic.001G409850, Sobic.006G075350, Sobic.005G171900, Sobic.008G063000, Sobic.004G358800, Sobic.002G398901, Sobic.002G077900, Sobic.002G397600, Sobic.003G165401, Sobic.003G318100, Sobic.009G215700, Sobic.002G236400, Sobic.003G241300, Sobic.007G133900, Sobic.010G201500, Sobic.002G272700, Sobic.001G203400, Sobic.003G417350, Sobic.003G131100,
Sobic.004G013800, Sobic.009G160500, Sobic.005G220000, Sobic.008G163700, Sobic.001G046300, Sobic.009G034700, Sobic.003G235800, Sobic.002G020200, Sobic.002G010150, Sobic.002G349000, Sobic.004G168432, Sobic.003G096600, Sobic.002G267600, Sobic.002G120200, Sobic.002G310000, Sobic.007G079901, Sobic.004G183300, Sobic.001G220000, Sobic.002G253100, Sobic.010G000300, Sobic.001G108500, Sobic.001G281100, Sobic.007G019300, Sobic.003G195600, Sobic.010G023200,
Sobic.001G217400, Sobic.003G361000, Sobic.003G253500, Sobic.001G026900, Sobic.007G054800, Sobic.005G023000, Sobic.004G333600, Sobic.002G165300, Sobic.004G213900, Sobic.009G076200, Sobic.010G268900, Sobic.005G009200, Sobic.001G137400, Sobic.004G174000, Sobic.010G124700, Sobic.004G239200, Sobic.010G192600, Sobic.005G077466, Sobic.003G008000, Sobic.009G083900, Sobic.005G080050, Sobic.005G197000, Sobic.001G054700, Sobic.007G020600, Sobic.002G349900,
Sobic.005G055700, Sobic.008G098230, Sobic.003G237201, Sobic.004G087000, Sobic.010G166100, Sobic.001G155300, Sobic.003G260100, Sobic.001G163300, Sobic.010G066500, Sobic.007G043200, Sobic.002G312700, Sobic.010G066900, Sobic.003G182400, Sobic.002G230500, Sobic.005G030266, Sobic.002G006100, Sobic.009G009600, Sobic.005G128800, Sobic.007G001200, Sobic.005G079400, Sobic.010G171100, Sobic.002G002100, Sobic.005G038500, Sobic.001G526200, Sobic.001G307700,
Sobic.001G265200, Sobic.001G130000, Sobic.003G169800, Sobic.001G152200, Sobic.010G227900, Sobic.005G115000, Sobic.004G133900, Sobic.001G077100, Sobic.009G007700, Sobic.010G202100, Sobic.003G033700, Sobic.006G103601, Sobic.005G011000, Sobic.003G255700, Sobic.K028200, Sobic.004G191300, Sobic.003G086900, Sobic.002G197200, Sobic.001G290300, Sobic.003G186500, Sobic.006G170100, Sobic.008G011400, Sobic.008G088809, Sobic.004G255100, Sobic.010G053700,
Sobic.002G091600, Sobic.001G021300, Sobic.010G265900, Sobic.008G093000, Sobic.004G310600, Sobic.007G049500, Sobic.010G092700, Sobic.001G092500, Sobic.001G326800, Sobic.K044200, Sobic.010G199100, Sobic.007G199500, Sobic.007G107400, Sobic.009G139500, Sobic.003G123600, Sobic.004G093700, Sobic.009G066800, Sobic.001G480900, Sobic.003G376400, Sobic.001G248500, Sobic.010G180300, Sobic.003G218200, Sobic.005G112632, Sobic.001G149800, Sobic.008G140000,
Sobic.007G143100, Sobic.003G150000, Sobic.001G016200, Sobic.007G161100, Sobic.003G156200, Sobic.003G281900, Sobic.004G184500, Sobic.010G034400, Sobic.003G436100, Sobic.010G054000, Sobic.002G011100, Sobic.002G047000, Sobic.005G227151, Sobic.005G160700, Sobic.007G077400, Sobic.006G107600, Sobic.005G196200, Sobic.004G088100, Sobic.005G125100, Sobic.010G073600, Sobic.004G116900, Sobic.002G270200, Sobic.006G099501, Sobic.010G248000, Sobic.004G314800,
Sobic.001G426701, Sobic.006G104800, Sobic.004G002000, Sobic.004G137801, Sobic.004G215700, Sobic.002G038300, Sobic.002G162601, Sobic.008G144000, Sobic.005G151000, Sobic.002G035600, Sobic.001G384900, Sobic.002G266200, Sobic.003G224200, Sobic.009G088300, Sobic.004G324800, Sobic.008G152000, Sobic.002G114100, Sobic.010G249700, Sobic.003G183200, Sobic.002G170900, Sobic.005G097000, Sobic.004G123000, Sobic.004G184900, Sobic.009G080300, Sobic.001G225200,
Sobic.010G250900, Sobic.008G152300, Sobic.005G187600, Sobic.004G275800, Sobic.002G192500, Sobic.003G266600, Sobic.004G042700, Sobic.006G219900, Sobic.004G204300, Sobic.004G057800, Sobic.009G242200, Sobic.008G177750, Sobic.003G104000, Sobic.005G128400, Sobic.002G385100, Sobic.007G219300, Sobic.003G275100, Sobic.006G083201, Sobic.001G216400, Sobic.001G151300, Sobic.002G336000, Sobic.005G112800, Sobic.002G101500, Sobic.004G235300, Sobic.005G142800,
Sobic.004G190900, Sobic.004G049900, Sobic.009G127700, Sobic.004G132700, Sobic.010G211600, Sobic.001G058200, Sobic.001G285000, Sobic.007G160400, Sobic.003G205600, Sobic.005G078700, Sobic.001G153900, Sobic.002G322000, Sobic.010G090000, Sobic.010G101350, Sobic.005G189300, Sobic.010G117000, Sobic.001G215100, Sobic.003G207400, Sobic.004G233600, Sobic.010G101900, Sobic.004G032800, Sobic.003G297700, Sobic.007G150700, Sobic.004G210601, Sobic.009G114900,
Sobic.005G096300, Sobic.005G060100, Sobic.010G271100, Sobic.002G352200, Sobic.001G315100, Sobic.010G248100, Sobic.008G139800, Sobic.008G078100, Sobic.001G418100, Sobic.004G262000, Sobic.004G011700, Sobic.009G108050, Sobic.003G131600, Sobic.003G382400, Sobic.007G048200, Sobic.007G036600, Sobic.001G316300, Sobic.002G412300, Sobic.004G176400, Sobic.002G185100, Sobic.002G089300, Sobic.004G086300, Sobic.009G184700, Sobic.002G272350, Sobic.010G003100,
Sobic.002G009100, Sobic.001G159300, Sobic.008G046600, Sobic.010G278500, Sobic.003G275501, Sobic.004G276166, Sobic.001G448800, Sobic.008G168000, Sobic.006G017332, Sobic.002G015700, Sobic.001G211400, Sobic.008G085300, Sobic.008G144701, Sobic.010G185200, Sobic.007G101100, Sobic.006G198200, Sobic.010G267300, Sobic.002G275600, Sobic.003G350900, Sobic.004G039300, Sobic.008G187100, Sobic.010G256500, Sobic.008G022600, Sobic.004G101700, Sobic.002G288900,
Sobic.008G097966, Sobic.003G345300, Sobic.003G067700, Sobic.004G129300, Sobic.008G092866, Sobic.004G053400, Sobic.010G260000, Sobic.009G223800, Sobic.003G445000, Sobic.001G532501, Sobic.006G018400, Sobic.002G240000, Sobic.005G058200, Sobic.004G212100, Sobic.005G183700, Sobic.010G175400, Sobic.008G044450, Sobic.001G316700, Sobic.005G226600, Sobic.004G305766, Sobic.004G071750, Sobic.002G225600, Sobic.004G071050, Sobic.010G024900, Sobic.007G147600,
Sobic.001G138200, Sobic.007G086900, Sobic.001G389700, Sobic.002G049400, Sobic.001G262000, Sobic.003G012750, Sobic.005G133500, Sobic.008G106000, Sobic.001G375900, Sobic.009G054200, Sobic.002G054100, Sobic.005G125000, Sobic.001G246101, Sobic.001G331800, Sobic.004G337975, Sobic.005G177700, Sobic.002G100766, Sobic.002G095200, Sobic.004G092350, Sobic.005G169300, Sobic.008G131800, Sobic.002G350400, Sobic.004G259366, Sobic.009G214800, Sobic.002G020400,
Sobic.001G359500, Sobic.002G256700, Sobic.009G145900, Sobic.001G502500, Sobic.003G388601, Sobic.003G048000, Sobic.007G152101, Sobic.002G234800, Sobic.001G105700, Sobic.001G172300, Sobic.004G071100, Sobic.004G144600, Sobic.003G072200, Sobic.010G049700, Sobic.002G114800, Sobic.004G026200, Sobic.006G032200, Sobic.008G173800, Sobic.010G233300, Sobic.001G182850, Sobic.004G326100, Sobic.007G044300, Sobic.001G284300, Sobic.005G210350, Sobic.010G201388,
Sobic.005G139300, Sobic.002G185900, Sobic.001G363000, Sobic.008G041800, Sobic.009G170500, Sobic.002G344400, Sobic.008G039000, Sobic.001G467800, Sobic.003G233400, Sobic.004G161650, Sobic.003G230300, Sobic.001G410900, Sobic.K044417, Sobic.002G295600, Sobic.009G253800, Sobic.005G129301, Sobic.006G050050, Sobic.009G004300, Sobic.007G005400, Sobic.007G199200, Sobic.001G432800, Sobic.003G378050, Sobic.001G112350, Sobic.010G155901, Sobic.002G110400,
Sobic.004G073300, Sobic.007G059700, Sobic.009G185501, Sobic.008G019400, Sobic.003G378400, Sobic.001G413400, Sobic.002G323400, Sobic.006G190900, Sobic.002G124100, Sobic.010G052900, Sobic.007G046200, Sobic.009G231500, Sobic.001G191400, Sobic.008G129200, Sobic.004G198500, Sobic.010G250600, Sobic.005G008800, Sobic.006G192266, Sobic.001G148600, Sobic.010G090301, Sobic.005G050100, Sobic.007G224900, Sobic.005G225200, Sobic.003G115200, Sobic.005G040800,
Sobic.010G031100, Sobic.006G034300, Sobic.010G216901, Sobic.003G435400, Sobic.003G426200, Sobic.005G025500, Sobic.003G442100, Sobic.007G223400, Sobic.010G111700, Sobic.004G081300, Sobic.002G343901, Sobic.009G218200, Sobic.001G005300, Sobic.001G000100, Sobic.002G015400, Sobic.004G288100, Sobic.007G085600, Sobic.003G394600, Sobic.010G061500, Sobic.002G419600, Sobic.002G123700, Sobic.010G237800, Sobic.003G060900, Sobic.002G072100, Sobic.010G232700,
Sobic.002G309200, Sobic.005G138150, Sobic.006G058300, Sobic.005G189400, Sobic.002G197650, Sobic.007G047900, Sobic.005G138900, Sobic.004G195800, Sobic.010G195301, Sobic.009G181600, Sobic.007G134000, Sobic.008G005800, Sobic.009G125400, Sobic.002G144600, Sobic.001G413850, Sobic.008G171050, Sobic.003G307600, Sobic.008G047000, Sobic.004G315300, Sobic.007G166800, Sobic.008G109500, Sobic.003G362000, Sobic.002G327201, Sobic.001G256400, Sobic.007G048900,
Sobic.002G156601, Sobic.004G130200, Sobic.010G222050, Sobic.002G158800, Sobic.007G172100, Sobic.003G189800, Sobic.008G003300, Sobic.010G113100, Sobic.002G271700, Sobic.008G134500, Sobic.002G034200, Sobic.010G080600, Sobic.004G217300, Sobic.001G541232, Sobic.004G174800, Sobic.003G396800, Sobic.001G515000, Sobic.001G373500, Sobic.007G190901, Sobic.006G003501, Sobic.010G157500, Sobic.007G156101, Sobic.002G196100, Sobic.002G074600, Sobic.001G061101,
Sobic.002G405700, Sobic.007G102150, Sobic.005G108900, Sobic.002G375600, Sobic.001G106600, Sobic.008G060100, Sobic.009G129700, Sobic.006G079800, Sobic.006G029400, Sobic.004G241700, Sobic.003G276200, Sobic.009G035000, Sobic.010G057000, Sobic.008G146000, Sobic.010G209900, Sobic.004G004700, Sobic.002G166150, Sobic.007G161300, Sobic.008G118500, Sobic.004G227300, Sobic.002G097200, Sobic.009G163900, Sobic.005G182000, Sobic.003G011800, Sobic.010G034200,
Sobic.008G033800, Sobic.001G511600, Sobic.001G400601, Sobic.007G166400, Sobic.009G041200, Sobic.004G088600, Sobic.009G119100, Sobic.008G179800, Sobic.010G244800, Sobic.005G073300, Sobic.005G122700, Sobic.007G216001, Sobic.003G235200, Sobic.002G366300, Sobic.001G177600, Sobic.002G059700, Sobic.001G158100, Sobic.001G254200, Sobic.009G158000, Sobic.003G354850, Sobic.005G024700, Sobic.003G045400, Sobic.003G354300, Sobic.010G278900, Sobic.002G275300,
Sobic.004G327400, Sobic.009G244200, Sobic.010G038000, Sobic.003G428700, Sobic.003G059450, Sobic.010G113500, Sobic.001G188000, Sobic.010G147966, Sobic.006G278700, Sobic.003G140800, Sobic.002G105350, Sobic.008G042100, Sobic.004G211100, Sobic.003G023100, Sobic.001G210700, Sobic.007G019200, Sobic.001G396050, Sobic.009G026300, Sobic.010G242300, Sobic.007G049600, Sobic.002G031700, Sobic.010G042400, Sobic.003G267000, Sobic.006G128600, Sobic.002G292300,
Sobic.001G141333, Sobic.003G160200, Sobic.007G167200, Sobic.004G015400, Sobic.010G032300, Sobic.003G020300, Sobic.003G287100, Sobic.002G101800, Sobic.005G002900, Sobic.004G188201, Sobic.005G106200, Sobic.002G015000, Sobic.005G004400, Sobic.005G028800, Sobic.007G138100, Sobic.010G072300, Sobic.003G093900, Sobic.008G138100, Sobic.010G197300, Sobic.010G210500, Sobic.007G097900, Sobic.004G117000, Sobic.010G246132, Sobic.003G409700, Sobic.005G155300,
Sobic.003G213700, Sobic.010G207900, Sobic.001G335201, Sobic.007G201000, Sobic.004G014500, Sobic.002G176400, Sobic.010G251700, Sobic.004G324700, Sobic.007G030501, Sobic.003G118332, Sobic.004G149200, Sobic.003G245101, Sobic.004G203100, Sobic.009G008200, Sobic.007G121400, Sobic.010G098400, Sobic.010G253901, Sobic.004G114500, Sobic.004G345100, Sobic.002G425200, Sobic.010G163666, Sobic.001G272300, Sobic.001G531700, Sobic.004G234832, Sobic.002G013700,
Sobic.009G248000, Sobic.001G012400, Sobic.004G311100, Sobic.006G128233, Sobic.010G027800, Sobic.007G147700, Sobic.006G270700, Sobic.002G398600, Sobic.010G003700, Sobic.008G191700, Sobic.001G442700, Sobic.003G063100, Sobic.004G160600, Sobic.009G058500, Sobic.001G512100, Sobic.001G342700, Sobic.010G275550, Sobic.003G257400, Sobic.004G039900, Sobic.003G179700, Sobic.002G206500, Sobic.001G471150, Sobic.009G089200, Sobic.002G425000, Sobic.003G010500,
Sobic.008G103200, Sobic.007G127800, Sobic.010G235800, Sobic.003G115550, Sobic.006G038100, Sobic.007G062700, Sobic.002G068800, Sobic.003G365900, Sobic.004G329600, Sobic.002G166300, Sobic.009G008400, Sobic.001G021000, Sobic.005G069900, Sobic.002G285001, Sobic.002G196600, Sobic.009G259100, Sobic.003G272700, Sobic.002G249800, Sobic.004G021700, Sobic.010G047400, Sobic.002G143766, Sobic.006G123900, Sobic.008G149200, Sobic.001G061900, Sobic.001G128100,
Sobic.004G021200

Regulon: Sobic.006G168000 targets
